Organism: Hirondellea gigas. Proteins placed by automatic annotation (unreviewed entries).

Sub-pathway: L-valine from pyruvate
Step 3 of 4: dihydroxy-acid dehydratase (EC 4.2.1.9). Genes: A0A2P2IDX4, A0A6A7G604
  (2R,3R)-2,3-dihydroxy-3-methylpentanoate = (S)-3-methyl-2-oxopentanoate + H2O [RHEA:27694]
  (2R)-2,3-dihydroxy-3-methylbutanoate = 3-methyl-2-oxobutanoate + H2O [RHEA:24809]

Not placed at a step:
Other members. Genes: A0A2R5L1R0

Pathway: L-valine biosynthesis (amino-acid biosynthesis) in Hirondellea gigas.
